A KEGG organism pathway
Organism: Pseudomonas muyukensis (Prokaryotes > Bacteria > other Gammaproteobacteria > Pseudomonas)
Genes are placed on KEGG's reference pathway by orthology. The organism may not use every step.

Reaction sequence 1:
1. L-Serine <=> O-Acetyl-L-serine. L-Serine + Acetyl-CoA <=> O-Acetyl-L-serine + CoA (R00586, EC 2.3.1.30). Catalysed by serine O-acetyltransferase: cysE (KSS95_23250), KSS95_04030.
2. O-Acetyl-L-serine + Hydrogen sulfide => L-Cysteine. O-Acetyl-L-serine + Hydrogen sulfide <=> L-Cysteine + Acetate (R00897, EC 2.5.1.47). Catalysed by cysteine synthase: cysK (KSS95_20820).

Reaction sequence 2 (genes listed for only part of it):
1. L-Aspartate => 4-Phospho-L-aspartate. ATP + L-Aspartate <=> ADP + 4-Phospho-L-aspartate (R00480, EC 2.7.2.4). Catalysed by aspartate kinase: KSS95_20280.
2. 4-Phospho-L-aspartate => L-Aspartate 4-semialdehyde. L-Aspartate 4-semialdehyde + Orthophosphate + NADP+ <=> 4-Phospho-L-aspartate + NADPH + H+ (R02291, EC 1.2.1.11). Catalysed by aspartate-semialdehyde dehydrogenase: asd (KSS95_10575).
3. L-Aspartate 4-semialdehyde <=> L-Homoserine. L-Homoserine + NAD+ <=> L-Aspartate 4-semialdehyde + NADH + H+ (R01773, EC 1.1.1.3). Catalysed by homoserine dehydrogenase: KSS95_22150. Alternatively: L-Homoserine + NADP+ <=> L-Aspartate 4-semialdehyde + NADPH + H+ (R01775, EC 1.1.1.3). Catalysed by homoserine dehydrogenase: KSS95_22150.
4. L-Homoserine <=> O-Succinyl-L-homoserine. Succinyl-CoA + L-Homoserine <=> CoA + O-Succinyl-L-homoserine (R01777, EC 2.3.1.46). Catalysed by homoserine O-acetyltransferase/O-succinyltransferase: KSS95_04550.
5. O-Succinyl-L-homoserine => L-Cystathionine. Reaction R03260. No gene is listed for this step.
6. From the product of step 3: L-Homoserine => O-Phospho-L-homoserine. Reaction R01771. No gene is listed for this step.
7. O-Phospho-L-homoserine => L-Cystathionine. Reaction R13363. No gene is listed for this step.
8. L-Cystathionine => L-Homocysteine. Reaction R01286. No gene is listed for this step.
9. L-Homocysteine => L-Methionine. 5-Methyltetrahydrofolate + L-Homocysteine <=> Tetrahydrofolate + L-Methionine (R00946, EC 2.1.1.13). Catalysed by 5-methyltetrahydrofolate--homocysteine methyltransferase: metH (KSS95_12440). Alternatively: 5-Methyltetrahydropteroyltri-L-glutamate + L-Homocysteine <=> Tetrahydropteroyltri-L-glutamate + L-Methionine (R04405, EC 2.1.1.14). Catalysed by 5-methyltetrahydropteroyltriglutamate--homocysteine methyltransferase: metE (KSS95_07065).

Reaction sequence 3 (genes listed for only part of it):
1. L-Methionine => S-Adenosyl-L-methionine. Orthophosphate + Diphosphate + S-Adenosyl-L-methionine <=> ATP + L-Methionine + H2O (R00177, EC 2.5.1.6). Catalysed by S-adenosylmethionine synthetase: metK (KSS95_05190).
2. S-Adenosyl-L-methionine => S-Adenosyl-L-homocysteine. Reaction R04858. No gene is listed for this step.
3. S-Adenosyl-L-homocysteine => L-Homocysteine. S-Adenosyl-L-homocysteine + H2O <=> Adenosine + L-Homocysteine (R00192, EC 3.13.2.1). Catalysed by adenosylhomocysteinase: ahcY (KSS95_05150).
4. L-Serine + L-Homocysteine => L-Cystathionine. Reaction R01290. No gene is listed for this step.

Further reactions:
- 5'-Methylthioadenosine => S-Methyl-5-thio-D-ribose 1-phosphate. 5'-Methylthioadenosine + Orthophosphate <=> Adenine + S-Methyl-5-thio-D-ribose 1-phosphate (R01402, EC 2.4.2.28). Catalysed by purine-nucleoside/S-methyl-5'-thioadenosine phosphorylase / adenosine deaminase: pgeF (KSS95_06860).
- S-Methyl-5-thio-D-ribose 1-phosphate <=> S-Methyl-5-thio-D-ribulose 1-phosphate (R04420, EC 5.3.1.23). Catalysed by methylthioribose-1-phosphate isomerase: mtnA (KSS95_09780).
- 1,2-Dihydroxy-5-(methylthio)pent-1-en-3-one => 4-Methylthio-2-oxobutanoic acid. 1,2-Dihydroxy-5-(methylthio)pent-1-en-3-one + Oxygen <=> 4-Methylthio-2-oxobutanoic acid + Formate (R07364, EC 1.13.11.54). Catalysed by 1,2-dihydroxy-3-keto-5-methylthiopentene dioxygenase: KSS95_10000.
- 4-Methylthio-2-oxobutanoic acid => L-Methionine. 4-Methylthio-2-oxobutanoic acid + L-Glutamate <=> L-Methionine + 2-Oxoglutarate (R07396, EC 2.6.1.57). Catalysed by aromatic-amino-acid transaminase: KSS95_10470, KSS95_16925.
- L-Cystathionine <=> L-Cysteine. L-Cystathionine + H2O <=> L-Cysteine + Ammonia + 2-Oxobutanoate (R01001, EC 4.4.1.1). Catalysed by cystathionine gamma-lyase: KSS95_20955.
- L-Methionine => Methanethiol. L-Methionine + H2O <=> Methanethiol + Ammonia + 2-Oxobutanoate (R00654, EC 4.4.1.11). Catalysed by methionine-gamma-lyase: KSS95_07565.
- 5'-Methylthioadenosine => 5'-S-Methyl-5'-thioinosine. 5'-Methylthioadenosine + H2O <=> 5'-S-Methyl-5'-thioinosine + Ammonia (R09660, EC 3.5.4.31). Catalysed by 5-methylthioadenosine/S-adenosylhomocysteine deaminase: KSS95_09775.
- 1,2-Dihydroxy-5-(methylthio)pent-1-en-3-one => 3-(Methylthio)propanoate. 1,2-Dihydroxy-5-(methylthio)pent-1-en-3-one + Oxygen <=> 3-(Methylthio)propanoate + Formate + CO (R07363, EC 1.13.11.53). Catalysed by 1,2-dihydroxy-3-keto-5-methylthiopentene dioxygenase: KSS95_10000.
- S-Inosyl-L-homocysteine => S-Adenosyl-L-homocysteine. S-Adenosyl-L-homocysteine + H2O <=> S-Inosyl-L-homocysteine + Ammonia (R00193, EC 3.5.4.28). Catalysed by 5-methylthioadenosine/S-adenosylhomocysteine deaminase: KSS95_09775.
- L-Homoserine => O-Acetyl-L-homoserine. Acetyl-CoA + L-Homoserine <=> CoA + O-Acetyl-L-homoserine (R01776, EC 2.3.1.31). Catalysed by homoserine O-acetyltransferase/O-succinyltransferase: KSS95_04550.
- 2-Oxobutanoate <=> (S)-2-Aminobutanoate. (S)-2-Aminobutanoate + 2-Oxoglutarate <=> 2-Oxobutanoate + L-Glutamate (R10991, EC 2.6.1.42). Catalysed by branched-chain amino acid aminotransferase: KSS95_13785.
- (S)-2-Aminobutanoate => gamma-L-Glutamyl-L-2-aminobutyrate. ATP + L-Glutamate + (S)-2-Aminobutanoate <=> ADP + Orthophosphate + gamma-L-Glutamyl-L-2-aminobutyrate (R10993, EC 6.3.2.2). Catalysed by glutamate---cysteine ligase: gshA (KSS95_04105).
- gamma-L-Glutamyl-L-2-aminobutyrate => Ophthalmate. ATP + gamma-L-Glutamyl-L-2-aminobutyrate + Glycine <=> ADP + Orthophosphate + Ophthalmate (R10994, EC 6.3.2.3). Catalysed by glutathione synthase: gshB (KSS95_05060).
- O-Succinyl-L-homoserine => L-Homocysteine. O-Succinyl-L-homoserine + Hydrogen sulfide <=> L-Homocysteine + Succinate (R01288, EC 2.5.1.-). Catalysed by O-succinylhomoserine sulfhydrylase: KSS95_10625.
- L-Cysteine <=> Pyruvate. L-Cysteine + H2O <=> Hydrogen sulfide + Pyruvate + Ammonia (R00782, EC 4.4.1.1). Catalysed by cystathionine gamma-lyase: KSS95_20955.
- 3-Sulfino-L-alanine => 3-Sulfinylpyruvate. 3-Sulfino-L-alanine + 2-Oxoglutarate <=> 3-Sulfinylpyruvate + L-Glutamate (R02619, EC 2.6.1.1). Catalysed by aspartate aminotransferase: KSS95_20380.
- Mercaptopyruvate => Pyruvate. Mercaptopyruvate + Thioredoxin <=> Hydrogen sulfide + Pyruvate + Thioredoxin disulfide (R03105, EC 2.8.1.2). Catalysed by thiosulfate/3-mercaptopyruvate sulfurtransferase: KSS95_04435, rhdA (KSS95_05480).
- L-Cysteine <=> Mercaptopyruvate. L-Cysteine + 2-Oxoglutarate <=> Mercaptopyruvate + Glutamate (R00896, EC 2.6.1.1). Catalysed by aspartate aminotransferase: KSS95_20380.
- L-Cysteate <=> 3-Sulfopyruvate. L-Cysteate + 2-Oxoglutarate <=> 3-Sulfopyruvate + L-Glutamate (R02433, EC 2.6.1.1). Catalysed by aspartate aminotransferase: KSS95_20380.
- L-Cystine => Thiocysteine. L-Cystine + H2O <=> Pyruvate + Ammonia + Thiocysteine (R02408, EC 4.4.1.1). Catalysed by cystathionine gamma-lyase: KSS95_20955.
- L-Serine => Dehydroalanine. L-Serine <=> Dehydroalanine + H2O (R00590, EC 4.3.1.17). Catalysed by L-serine dehydratase: KSS95_14435, KSS95_22670, KSS95_01460; L-serine/L-threonine ammonia-lyase: KSS95_17730.
- O-Phospho-L-serine <=> 3-Phosphonooxypyruvate. O-Phospho-L-serine + 2-Oxoglutarate <=> 3-Phosphonooxypyruvate + L-Glutamate (R04173, EC 2.6.1.52). Catalysed by phosphoserine aminotransferase: serC (KSS95_09790).
- 3-Phosphonooxypyruvate <=> 3-Phospho-D-glycerate. 3-Phospho-D-glycerate + NAD+ <=> 3-Phosphonooxypyruvate + NADH + H+ (R01513, EC 1.1.1.95). Catalysed by D-3-phosphoglycerate dehydrogenase / 2-oxoglutarate reductase: serA (KSS95_04255).
- O-Phospho-L-serine => L-Cysteine. O-Phospho-L-serine + Hydrogen sulfide <=> L-Cysteine + Orthophosphate (R07274, EC 2.5.1.47). Catalysed by cysteine synthase: cysK.
- 1-Aminocyclopropane-1-carboxylate => 2-Oxobutanoate. 1-Aminocyclopropane-1-carboxylate + H2O <=> 2-Oxobutanoate + Ammonia (R00997, EC 3.5.99.7). Catalysed by 1-aminocyclopropane-1-carboxylate deaminase: KSS95_19800.
- O-Acetyl-L-serine => S-Sulfo-L-cysteine. O-Acetyl-L-serine + Thiosulfate <=> S-Sulfo-L-cysteine + Acetate (R03132, EC 2.5.1.144). Catalysed by S-sulfo-L-cysteine synthase (O-acetyl-L-serine-dependent): cysM (KSS95_09260).
- L-Methionine S-oxide => L-Methionine. L-Methionine + Thioredoxin disulfide + H2O <=> L-Methionine S-oxide + Thioredoxin (R02025, EC 1.8.4.14). Catalysed by L-methionine (R)-S-oxide reductase: KSS95_10240.

Name of this pathway: Cysteine and methionine metabolism - Pseudomonas muyukensis
KEGG pathway pmuy00270
Class: Metabolism > Amino acid metabolism

Cysteine and methionine are sulfur-containing amino acids. Cysteine is synthesized from serine through different pathways in different organism groups. In bacteria and plants, cysteine is converted from serine (via acetylserine) by transfer of hydrogen sulfide. In animals, methionine-derived homocysteine is used as sulfur source and its condensation product with serine (cystathionine) is converted to cysteine. Cysteine is metabolized to pyruvate in multiple routes. Methionine is an essential amino acid, which animals cannot synthesize. In bacteria and plants, methionine is synthesized from aspartate. S-Adenosylmethionine (SAM), synthesized from methionine and ATP, is a methyl group donor in many important transfer reactions including DNA methylation for regulation of gene expression. SAM may also be used to regenerate methionine in the methionine salvage pathway.

Modules complete in this genome:
- Cysteine biosynthesis, serine => cysteine (M00021)
